Pentose phosphate pathway in Trabulsiella odontotermitis TBY01

Genome GCF_030053895.1 (Gammaproteobacteria); 8 of 8 orthologous groups present.

- Zwf, Glucose-6-phosphate dehydrogenase (COG0364; EC 1.1.1.49): QMG90_RS12870 (WP_283280026.1, 491 aa)
  D-glucose 6-phosphate + NADP(+) = 6-phospho-D-glucono-1,5-lactone + NADPH + H(+)
- Pgl, 6-phosphogluconolactonase (COG0363; EC 3.1.1.31): QMG90_RS14960 (WP_283280416.1, 266 aa), QMG90_RS18950 (WP_283281232.1, 244 aa)
  6-phospho-D-glucono-1,5-lactone + H2O = 6-phospho-D-gluconate + H(+)
- Gnd, 6-phosphogluconate dehydrogenase (COG0362; EC 1.1.1.44): QMG90_RS13790 (WP_283280208.1, 468 aa)
  6-phospho-D-gluconate + NADP(+) = D-ribulose 5-phosphate + CO2 + NADPH
- Rpe, Ribulose-5-phosphate 3-epimerase (COG0036; EC 5.1.3.1): QMG90_RS01390 (WP_283282433.1, 225 aa)
  D-ribulose 5-phosphate = D-xylulose 5-phosphate
- RpiA, Ribose 5-phosphate isomerase A (COG0120; EC 5.3.1.6): QMG90_RS04615 (WP_283283885.1, 219 aa)
  aldehydo-D-ribose 5-phosphate = D-ribulose 5-phosphate
- RpiB, Ribose 5-phosphate isomerase B (COG0698; EC 5.3.1.6): QMG90_RS13155 (WP_283280098.1, 212 aa), QMG90_RS21455 (WP_283281785.1, 156 aa)
  aldehydo-D-ribose 5-phosphate = D-ribulose 5-phosphate
- TktA, Transketolase (COG0021; EC 2.2.1.1): QMG90_RS04545 (WP_283282775.1, 663 aa), QMG90_RS06865 (WP_283283125.1, 664 aa), QMG90_RS21465 (WP_283281789.1, 669 aa)
  D-sedoheptulose 7-phosphate + D-glyceraldehyde 3-phosphate = aldehydo-D-ribose 5-phosphate + D-xylulose 5-phosphate
- TalB, Transaldolase (COG0176; EC 2.2.1.2): QMG90_RS18175 (WP_283281043.1, 317 aa), QMG90_RS21460 (WP_283281787.1, 326 aa), QMG90_RS21500 (WP_283281802.1, 220 aa)
  D-sedoheptulose 7-phosphate + D-glyceraldehyde 3-phosphate = D-erythrose 4-phosphate + beta-D-fructose 6-phosphate
